Organism: Lotus japonicus
Source: MapMan bin assignment (MapMan store resource 543)

Contractile complex (6):
lotjagi1g1v0171000, lotjagi1g1v0676200, lotjagi3g1v0504700, lotjagi4g1v0032700, lotjagi5g1v0010200, lotjagi6g1v0153100

Spatial regulation (5):
lotjagi5g1v0345800, lotjagi2g1v0298900, lotjagi1g1v0568800, lotjagi2g1v0179700, lotjagi2g1v0123900

Thylakoid organisation (11):
lotjagi1g1v0245700, lotjagi3g1v0459700, lotjagi4g1v0231300, lotjagi6g1v0140200, lotjagi3g1v0439400, lotjagi5g1v0091800, lotjagi6g1v0307800, lotjagi3g1v0501500, lotjagi6g1v0020400, lotjagi1g1v0487000, lotjagi5g1v0166700

Separation (3):
lotjagi1g1v0332000 lotjagi3g1v0342400 lotjagi4g1v0010000

Plastidic peptidoglycan system (4):
lotjagi1g1v0450300, lotjagi4g1v0427200, lotjagi4g1v0460300, lotjagi6g1v0308500

MapMan bin: Cell division > plastid division
Identifier: 13.5
Parent bin: Cell division
Child terms with annotated genes: Cell division > plastid division > contractile complex (6); Cell division > plastid division > spatial regulation (5); Cell division > plastid division > thylakoid organisation (11); Cell division > plastid division > plastid separation (3); Cell division > plastid division > plastidic peptidoglycan system (4)
